D-alanine biosynthesis in Flavobacterium tibetense

Class: Amino-acid biosynthesis. Proteins placed by automatic annotation (unreviewed entries).

Sub-pathway: D-alanine from L-alanine
Step 1 of 1: alanine racemase (EC 5.1.1.1). Genes: DPN68_12240 (A0A365NYY9)
  L-alanine = D-alanine [RHEA:20249]
